Organism: Brevundimonas vancanneytii. Proteins placed by automatic annotation (unreviewed entries).

Sub-pathway: adenosylcobalamin from cob(II)yrinate a,c-diamide
Step 2 of 7: corrinoid adenosyltransferase (EC 2.5.1.17). Genes: NCTC9239_00184 (A0A4P1JSE2), cobO (NCTC9239_00641, A0A4P1JWV4)
  2 cob(II)yrinate a,c diamide + reduced [electron-transfer flavoprotein] + 2 ATP = 2 adenosylcob(III)yrinate a,c-diamide + 2 triphosphate + oxidized [electron-transfer flavoprotein] + 3 H(+) [RHEA:11528]
  2 cob(II)alamin + reduced [electron-transfer flavoprotein] + 2 ATP = 2 adenosylcob(III)alamin + 2 triphosphate + oxidized [electron-transfer flavoprotein] + 3 H(+) [RHEA:28671]
Step 5 of 7: adenosylcobinamide-phosphate guanylyltransferase (EC 2.7.7.62); adenosylcobinamide kinase (EC 2.7.1.156). Genes: cobP (NCTC9239_00630, A0A4P1JWS7)
  adenosylcob(III)inamide phosphate + GTP + H(+) = adenosylcob(III)inamide-GDP + diphosphate [RHEA:22712]
  adenosylcob(III)inamide + ATP = adenosylcob(III)inamide phosphate + ADP + H(+) [RHEA:15769]
  adenosylcob(III)inamide + GTP = adenosylcob(III)inamide phosphate + GDP + H(+) [RHEA:15765]
Step 7 of 7: adenosylcobinamide-GDP ribazoletransferase (EC 2.7.8.26). Genes: cobS (NCTC9239_00639, A0A4P1JV63)
  alpha-ribazole 5'-phosphate + adenosylcob(III)inamide-GDP = adenosylcob(III)alamin 5'-phosphate + GMP + H(+) [RHEA:23560]
  alpha-ribazole + adenosylcob(III)inamide-GDP = adenosylcob(III)alamin + GMP + H(+) [RHEA:16049]

Not placed at a step:
Member: threonine-phosphate decarboxylase (EC 4.1.1.81). Genes: hisC (NCTC9239_00633, A0A4P1JVL7)
  O-phospho-L-threonine + H(+) = (R)-1-aminopropan-2-yl phosphate + CO2 [RHEA:11492]
Other members. Genes: cobQ (NCTC9239_00637, A0A4P1JW91), cobD (NCTC9239_00636, A0A4P1JYG6)

Pathway: adenosylcobalamin biosynthesis (cofactor biosynthesis) in Brevundimonas vancanneytii.
